Propanoate degradation in Mycolicibacterium hassiacum DSM 44199

Class: Organic acid metabolism. Proteins placed by automatic annotation (unreviewed entries).

Member: aconitate hydratase (EC 4.2.1.3); 2-methylisocitrate dehydratase (EC 4.2.1.99). Genes: acnA (C731_2159, K5BG91)
  citrate = D-threo-isocitrate [RHEA:10336]
  (2S,3R)-3-hydroxybutane-1,2,3-tricarboxylate = 2-methyl-cis-aconitate + H2O [RHEA:17941]
Member: 2-methylisocitrate dehydratase (EC 4.2.1.99). Genes: leuC (C731_1681, K5B8U4)
  (2S,3R)-3-hydroxybutane-1,2,3-tricarboxylate = 2-methyl-cis-aconitate + H2O [RHEA:17941]
